# Selenocompound metabolism - Mannheimia granulomatis
KEGG pathway mgra00450
Organism: Mannheimia granulomatis (Prokaryotes > Bacteria > other Gammaproteobacteria > Mannheimia)
The steps and any description are KEGG's general ones. This genome's genes are matched to them by orthology.
Only part of this genome's gene assignments is listed here.
Class: Metabolism > Metabolism of other amino acids

Reactions:
- Hydrogen selenide => Selenophosphoric acid. ATP + Hydrogen selenide + H2O <=> AMP + Selenophosphoric acid + Orthophosphate (R03595, EC 2.7.9.3). Catalysed by selenide, water dikinase: A4G16_01920.
- L-Seryl-tRNA(Sec) + Selenophosphoric acid => L-Selenocysteinyl-tRNA(Sec). L-Seryl-tRNA(Sec) + Selenophosphoric acid <=> L-Selenocysteinyl-tRNA(Sec) + Orthophosphate (R08219, EC 2.9.1.1). Catalysed by L-seryl-tRNA(Ser) seleniumtransferase: A4G16_09755.
- L-Selenocysteine => L-Selenocystathionine. O-Phosphorylhomoserine + L-Selenocysteine <=> L-Selenocystathionine + Orthophosphate (R04944, EC 2.5.1.48). Catalysed by cystathionine gamma-synthase: A4G16_04375.
- L-Selenocystathionine => Selenohomocysteine. L-Selenocystathionine + H2O <=> Selenohomocysteine + Ammonia + Pyruvate (R04941, EC 4.4.1.13). Catalysed by cysteine-S-conjugate beta-lyase: A4G16_05685.
- Selenohomocysteine => L-Selenomethionine. Selenohomocysteine + 5-Methyltetrahydropteroyltri-L-glutamate <=> L-Selenomethionine + Tetrahydropteroyltri-L-glutamate (R09365, EC 2.1.1.13, 2.1.1.14). Catalysed by 5-methyltetrahydrofolate--homocysteine methyltransferase: A4G16_06640; 5-methyltetrahydropteroyltriglutamate--homocysteine methyltransferase: A4G16_04935.
- L-Selenomethionine => Selenomethionyl-tRNA(Met). ATP + L-Selenomethionine + tRNA(Met) <=> AMP + Diphosphate + Selenomethionyl-tRNA(Met) (R04773, EC 6.1.1.10). Catalysed by methionyl-tRNA synthetase: metG (A4G16_05750).
- L-Selenocysteine => L-Selenocystathionine. O-Succinyl-L-homoserine + L-Selenocysteine <=> L-Selenocystathionine + Succinate (R04946, EC 2.5.1.48). Catalysed by cystathionine gamma-synthase: A4G16_04375.
